1,4-dihydroxy-2-naphthoate biosynthesis in Enterovibrio coralii

Class: Quinol/quinone metabolism. Proteins placed by automatic annotation (unreviewed entries).

Sub-pathway: 1,4-dihydroxy-2-naphthoate from chorismate
Step 1 of 7: isochorismate synthase (EC 5.4.4.2). Genes: menF (ATN88_01260, A0A135I8L4)
  chorismate = isochorismate [RHEA:18985]
Step 2 of 7: 2-succinyl-5-enolpyruvyl-6-hydroxy-3-cyclohexene-1-carboxylic-acid synthase (EC 2.2.1.9). Genes: menD (ATN88_01265, A0A135I7G5)
  isochorismate + 2-oxoglutarate + H(+) = 5-enolpyruvoyl-6-hydroxy-2-succinyl-cyclohex-3-ene-1-carboxylate + CO2 [RHEA:25593]
Step 3 of 7: 2-succinyl-6-hydroxy-2,4-cyclohexadiene-1-carboxylate synthase (EC 4.2.99.20). Genes: menH (ATN88_01270, A0A135I7G7)
  5-enolpyruvoyl-6-hydroxy-2-succinyl-cyclohex-3-ene-1-carboxylate = (1R,6R)-6-hydroxy-2-succinyl-cyclohexa-2,4-diene-1-carboxylate + pyruvate [RHEA:25597]
Step 4 of 7: o-succinylbenzoate synthase (EC 4.2.1.113). Genes: menC (ATN88_01280, A0A135I7K9)
  (1R,6R)-6-hydroxy-2-succinyl-cyclohexa-2,4-diene-1-carboxylate = 2-succinylbenzoate + H2O [RHEA:10196]
